A KEGG organism pathway
Organism: Deinococcus peraridilitoris (Prokaryotes > Bacteria > Deinococcota > Deinococcus)
Genes are placed on KEGG's reference pathway by orthology. The organism may not use every step.
Only part of this genome's gene assignments is listed here.

[Reactions]
- beta-Alanine <=> 3-Oxopropanoate. beta-Alanine + 2-Oxoglutarate <=> 3-Oxopropanoate + L-Glutamate (R00908, EC 2.6.1.19). Catalysed by 4-aminobutyrate aminotransferase: Deipe_3653.
- beta-Alanine => Pantothenate. ATP + (R)-Pantoate + beta-Alanine <=> AMP + Diphosphate + Pantothenate (R02473, EC 6.3.2.1). Catalysed by pantoate--beta-alanine ligase: Deipe_2843.

The pathway described above: beta-Alanine metabolism - Deinococcus peraridilitoris
KEGG pathway dpd00410
Class: Metabolism > Metabolism of other amino acids
